L-arginine biosynthesis in Bifidobacterium reuteri DSM 23975

Class: Amino-acid biosynthesis. Proteins placed by automatic annotation (unreviewed entries).

Sub-pathway: N(2)-acetyl-L-ornithine from L-glutamate
Step 1 of 4: amino-acid N-acetyltransferase (EC 2.3.1.1); glutamate N-acetyltransferase (EC 2.3.1.35). Genes: argJ (BREU_1011, A0A087CRD0)
  L-glutamate + acetyl-CoA = N-acetyl-L-glutamate + CoA + H(+) [RHEA:24292]
  N(2)-acetyl-L-ornithine + L-glutamate = N-acetyl-L-glutamate + L-ornithine [RHEA:15349]
Step 2 of 4: acetylglutamate kinase (EC 2.7.2.8). Genes: argB (BREU_1012, A0A087CRD1)
  N-acetyl-L-glutamate + ATP = N-acetyl-L-glutamyl 5-phosphate + ADP [RHEA:14629]
Step 3 of 4: N-acetyl-gamma-glutamyl-phosphate reductase (EC 1.2.1.38). Genes: argC (BREU_1010, A0A087CRC9)
  N-acetyl-L-glutamate 5-semialdehyde + phosphate + NADP(+) = N-acetyl-L-glutamyl 5-phosphate + NADPH + H(+) [RHEA:21588]

Sub-pathway: carbamoyl phosphate from bicarbonate
Step 1 of 1: carbamoyl-phosphate synthase (glutamine-hydrolyzing) (EC 6.3.5.5). Genes: carA (BREU_0267, A0A087CVD7)
  hydrogencarbonate + L-glutamine + 2 ATP + H2O = carbamoyl phosphate + L-glutamate + 2 ADP + phosphate + 2 H(+) [RHEA:18633]
  L-glutamine + H2O = L-glutamate + NH4(+) [RHEA:15889]
Step 1 of 1: carbamoyl-phosphate synthase (glutamine-hydrolyzing) (EC 6.3.5.5); carbamoyl-phosphate synthase (ammonia) (EC 6.3.4.16). Genes: carB (BREU_0268, A0A087CVD8)
  hydrogencarbonate + L-glutamine + 2 ATP + H2O = carbamoyl phosphate + L-glutamate + 2 ADP + phosphate + 2 H(+) [RHEA:18633]
  hydrogencarbonate + NH4(+) + 2 ATP = carbamoyl phosphate + 2 ADP + phosphate + 2 H(+) [RHEA:18029]

Sub-pathway: L-arginine from L-ornithine and carbamoyl phosphate
Step 2 of 3: argininosuccinate synthase (EC 6.3.4.5). Genes: argG (BREU_1016, A0A087CRD5)
  L-citrulline + L-aspartate + ATP = 2-(N(omega)-L-arginino)succinate + AMP + diphosphate + H(+) [RHEA:10932]
Step 3 of 3: argininosuccinate lyase (EC 4.3.2.1). Genes: argH (BREU_1024, A0A087CRE2)
  2-(N(omega)-L-arginino)succinate = fumarate + L-arginine [RHEA:24020]

Not placed at a step:
Other members. Genes: argR (BREU_1015, A0A087CRD4)
